Organism: Zasmidium cellare ATCC 36951. Proteins placed by automatic annotation (unreviewed entries).

Member: deoxyhypusine monooxygenase (EC 1.14.99.29). Genes: LIA1 (M409DRAFT_56199, A0A6A6CCM7)
  [eIF5A protein]-deoxyhypusine + AH2 + O2 = [eIF5A protein]-hypusine + A + H2O [RHEA:14101]

Pathway: eIF5A hypusination (protein modification) in Zasmidium cellare ATCC 36951.
